9940 (GEMsforTrophicLevels): Fatty acid biosynthesis (unsaturated)
Organism: Ovis aries
32 reactions and 17 genes.

reaction | equation | compartment | EC | gene rule | PMID
HMR_2305 | H+ + malonyl-CoA + oleoyl-CoA -> 3-oxo-11-cis-eicosenoyl-CoA + CO2 + CoA | cytosol | 2.3.1.199 | ELOVL1 or ELOVL7 or ENSOARG00020014877 or ELOVL5 or ELOVL6 or ELOVL2 or ELOVL3 | 10970790
HMR_2307 | 3-oxo-11-cis-eicosenoyl-CoA + H+ + NADPH -> 3(S)-hydroxy-11-cis-eicosenoyl-CoA + NADP+ | cytosol | 1.1.1.330 | ENSOARG00020012075 or HSD17B12 | 10970790
HMR_2309 | 3(S)-hydroxy-11-cis-eicosenoyl-CoA -> H2O + trans,cis-2,11-eicosadienoyl-CoA | cytosol | 4.2.1.134 | ENSOARG00020000118 or ENSOARG00020004767 or ENSOARG00020005459 or HACD3 or ENSOARG00020009523 or HACD4 | 10970790
HMR_2311 | H+ + NADPH + trans,cis-2,11-eicosadienoyl-CoA -> (11Z)-eicosenoyl-CoA + NADP+ | cytosol | 1.3.1.93 | TECR or TECRL | 10970790
HMR_2315 | (11Z)-eicosenoyl-CoA + H+ + malonyl-CoA -> 3-oxo-13cis-docosenoyl-CoA + CO2 + CoA | cytosol | 2.3.1.199 | ELOVL1 or ELOVL7 or ENSOARG00020014877 or ELOVL5 or ELOVL6 or ELOVL2 or ELOVL3 | 10970790
HMR_2317 | 3-oxo-13cis-docosenoyl-CoA + H+ + NADPH -> 3(S)-hydroxy-13-cis-docosenoyl-CoA + NADP+ | cytosol | 1.1.1.330 | ENSOARG00020012075 or HSD17B12 | 10970790
HMR_2319 | 3(S)-hydroxy-13-cis-docosenoyl-CoA -> H2O + trans,cis-2,13-docosadienoyl-CoA | cytosol | 4.2.1.134 | ENSOARG00020000118 or ENSOARG00020004767 or ENSOARG00020005459 or HACD3 or ENSOARG00020009523 or HACD4 | 10970790
HMR_2321 | H+ + NADPH + trans,cis-2,13-docosadienoyl-CoA -> (13Z)-docosenoyl-CoA + NADP+ | cytosol | 1.3.1.93 | TECR or TECRL | 10970790
HMR_2324 | (13Z)-docosenoyl-CoA + H+ + malonyl-CoA -> 3-oxo-cis-15-tetracosaenoyl-CoA + CO2 + CoA | cytosol | 2.3.1.199 | ELOVL1 or ELOVL7 or ENSOARG00020014877 or ELOVL5 or ELOVL6 or ELOVL2 or ELOVL3 | 10970790
HMR_2326 | 3-oxo-cis-15-tetracosaenoyl-CoA + H+ + NADPH -> 3(S)-hydroxy-cis-15-tetracosaenoyl-CoA + NADP+ | cytosol | 1.1.1.330 | ENSOARG00020012075 or HSD17B12 | 10970790
HMR_2328 | 3(S)-hydroxy-cis-15-tetracosaenoyl-CoA -> H2O + trans,cis-2,15-tetracosadienoyl-CoA | cytosol | 4.2.1.134 | ENSOARG00020000118 or ENSOARG00020004767 or ENSOARG00020005459 or HACD3 or ENSOARG00020009523 or HACD4 | 10970790
HMR_2330 | H+ + NADPH + trans,cis-2,15-tetracosadienoyl-CoA -> (15Z)-tetracosenoyl-CoA + NADP+ | cytosol | 1.3.1.93 | TECR or TECRL | 10970790
HMR_2332: Very-Long-Chain 3-Oxoacyl Coenzyme A Synthase | (15Z)-tetracosenoyl-CoA + H+ + malonyl-CoA -> 3-oxo-hexacosenoyl-CoA + CO2 + CoA | cytosol | 2.3.1.199 | ELOVL1 or ELOVL7 or ENSOARG00020014877 or ELOVL5 or ELOVL6 or ELOVL2 or ELOVL3 | 10970790
HMR_2334: Very-Long-Chain 3-Oxoacyl Coenzyme A Reductase | 3-oxo-hexacosenoyl-CoA + H+ + NADPH -> 3(S)-hydroxy-hexacosenoyl-CoA + NADP+ | cytosol | 1.1.1.330 | ENSOARG00020012075 or HSD17B12 | 10970790
HMR_2336: Very-Long-Chain (3R)-3-Hydroxyacyl Coenzyme A Dehydratase | 3(S)-hydroxy-hexacosenoyl-CoA -> H2O + trans,cis-2,17-hexacosadienoyl-CoA | cytosol | 4.2.1.134 | ENSOARG00020000118 or ENSOARG00020004767 or ENSOARG00020005459 or HACD3 or ENSOARG00020009523 or HACD4 | 10970790
HMR_2338: Very-Long-Chain Enoyl Coenzyme A Reductase | H+ + NADPH + trans,cis-2,17-hexacosadienoyl-CoA -> hexacosenoyl-CoA + NADP+ | cytosol | 1.3.1.93 | TECR or TECRL | 10970790
HMR_2342: Very-Long-Chain 3-Oxoacyl Coenzyme A Synthase | cis-vaccenoyl-CoA + H+ + malonyl-CoA -> 3-oxo-13-cis-eicosenoyl-CoA + CO2 + CoA | cytosol | 2.3.1.199 | ELOVL1 or ELOVL7 or ENSOARG00020014877 or ELOVL5 or ELOVL6 or ELOVL2 or ELOVL3 | 10970790
HMR_2343: Very-Long-Chain 3-Oxoacyl Coenzyme A Reductase | 3-oxo-13-cis-eicosenoyl-CoA + H+ + NADPH -> 3(S)-hydroxy-13-cis-eicosenoyl-CoA + NADP+ | cytosol | 1.1.1.330 | ENSOARG00020012075 or HSD17B12 | 10970790
HMR_2344: Very-Long-Chain (3R)-3-Hydroxyacyl Coenzyme A Dehydratase | 3(S)-hydroxy-13-cis-eicosenoyl-CoA -> H2O + trans,cis-2,13-eicosadienoyl-CoA | cytosol | 4.2.1.134 | ENSOARG00020000118 or ENSOARG00020004767 or ENSOARG00020005459 or HACD3 or ENSOARG00020009523 or HACD4 | 10970790
HMR_2345: Very-Long-Chain Enoyl Coenzyme A Reductase | H+ + NADPH + trans,cis-2,13-eicosadienoyl-CoA -> (13Z)-eicosenoyl-CoA + NADP+ | cytosol | 1.3.1.93 | TECR or TECRL | 10970790
HMR_2347: Very-Long-Chain 3-Oxoacyl Coenzyme A Synthase | (7Z)-octadecenoyl-CoA + H+ + malonyl-CoA -> 3-oxo-9-cis-eicosenoyl-CoA + CO2 + CoA | cytosol | 2.3.1.199 | ELOVL1 or ELOVL7 or ENSOARG00020014877 or ELOVL5 or ELOVL6 or ELOVL2 or ELOVL3 | 10970790
HMR_2348: Very-Long-Chain 3-Oxoacyl Coenzyme A Reductase | 3-oxo-9-cis-eicosenoyl-CoA + H+ + NADPH -> 3(S)-hydroxy-9-cis-eicosenoyl-CoA + NADP+ | cytosol | 1.1.1.330 | ENSOARG00020012075 or HSD17B12 | 10970790
HMR_2349: Very-Long-Chain (3R)-3-Hydroxyacyl Coenzyme A Dehydratase | 3(S)-hydroxy-9-cis-eicosenoyl-CoA -> H2O + trans,cis-2,9-eicosadienoyl-CoA | cytosol | 4.2.1.134 | ENSOARG00020000118 or ENSOARG00020004767 or ENSOARG00020005459 or HACD3 or ENSOARG00020009523 or HACD4 | 10970790
HMR_2350: Very-Long-Chain Enoyl Coenzyme A Reductase | H+ + NADPH + trans,cis-2,9-eicosadienoyl-CoA -> 9-eicosenoyl-CoA + NADP+ | cytosol | 1.3.1.93 | TECR or TECRL | 10970790
HMR_2353: Very-Long-Chain 3-Oxoacyl Coenzyme A Synthase | 9-eicosenoyl-CoA + H+ + malonyl-CoA -> 3-oxo-11cis-docosenoyl-CoA + CO2 + CoA | cytosol | 2.3.1.199 | ELOVL1 or ELOVL7 or ENSOARG00020014877 or ELOVL5 or ELOVL6 or ELOVL2 or ELOVL3 | 10970790
HMR_2354: Very-Long-Chain 3-Oxoacyl Coenzyme A Reductase | 3-oxo-11cis-docosenoyl-CoA + H+ + NADPH -> 3(S)-hydroxy-11-cis-docosenoyl-CoA + NADP+ | cytosol | 1.1.1.330 | ENSOARG00020012075 or HSD17B12 | 10970790
HMR_2355: Very-Long-Chain (3R)-3-Hydroxyacyl Coenzyme A Dehydratase | 3(S)-hydroxy-11-cis-docosenoyl-CoA -> H2O + trans,cis-2,11-docosadienoyl-CoA | cytosol | 4.2.1.134 | ENSOARG00020000118 or ENSOARG00020004767 or ENSOARG00020005459 or HACD3 or ENSOARG00020009523 or HACD4 | 10970790
HMR_2356: Very-Long-Chain Enoyl Coenzyme A Reductase | H+ + NADPH + trans,cis-2,11-docosadienoyl-CoA -> (11Z)-docosenoyl-CoA + NADP+ | cytosol | 1.3.1.93 | TECR or TECRL | 10970790
HMR_2361: Very-Long-Chain 3-Oxoacyl Coenzyme A Synthase | (6Z,9Z)-octadecadienoyl-CoA + H+ + malonyl-CoA -> 3-oxo-eicosadienoyl-CoA + CO2 + CoA | cytosol | 2.3.1.199 | ELOVL1 or ELOVL7 or ENSOARG00020014877 or ELOVL5 or ELOVL6 or ELOVL2 or ELOVL3 | 10970790
HMR_2362: Very-Long-Chain 3-Oxoacyl Coenzyme A Reductase | 3-oxo-eicosadienoyl-CoA + H+ + NADPH -> 3(S)-hydroxy-3-oxo-eicosadienoyl-CoA + NADP+ | cytosol | 1.1.1.330 | ENSOARG00020012075 or HSD17B12 | 10970790
HMR_2363: Very-Long-Chain (3R)-3-Hydroxyacyl Coenzyme A Dehydratase | 3(S)-hydroxy-3-oxo-eicosadienoyl-CoA -> H2O + trans,cis-2,8,11-eicosatrienoyl-CoA | cytosol | 4.2.1.134 | ENSOARG00020000118 or ENSOARG00020004767 or ENSOARG00020005459 or HACD3 or ENSOARG00020009523 or HACD4 | 10970790
HMR_2364: Very-Long-Chain Enoyl Coenzyme A Reductase | H+ + NADPH + trans,cis-2,8,11-eicosatrienoyl-CoA -> (8Z,11Z)-eicosadienoyl-CoA + NADP+ | cytosol | 1.3.1.93 | TECR or TECRL | 10970790